Cell wall organisation > hemicellulose > xylan > biosynthesis > xylosyltransferase activities > xylosyltransferase (IRX10)
Cenchrus purpureus, MapMan bin assignment (PLAZA 5.0)

Identifier: 21.2.2.1.3.2
Parent bin: Cell wall organisation > hemicellulose > xylan > biosynthesis > xylosyltransferase activities

Genes assigned to this bin (17):
- GWHGAORA023829
- GWHGAORA038736
- GWHGAORA030352
- GWHGAORA038177
- GWHGAORA046049
- GWHGAORA023204
- GWHGAORA003773
- GWHGAORA038735
- GWHGAORA003774
- GWHGAORA038156
- GWHGAORA046050
- GWHGAORA003224
- GWHGAORA059258
- GWHGAORA030353
- GWHGAORA030354
- GWHGAORA046048
- GWHGAORA061508
